Organism: Gilliamella apis. Proteins placed by automatic annotation (unreviewed entries).

Sub-pathway: CO(2) and NH(3) from urea (urease route)
Step 1 of 1: urease (EC 3.5.1.5). Genes: ureB (DKK78_01690, A0A2V4DMB0), ureA (DKK78_01695, A0A2V4DSN1), ureC (DKK78_01685, A0A2V4DUF4)
  urea + 2 H2O + H(+) = hydrogencarbonate + 2 NH4(+) [RHEA:20557]

Pathway: urea degradation (nitrogen metabolism) in Gilliamella apis.
